Organism: Pseudotamlana haliotis. Proteins placed by automatic annotation (unreviewed entries).

Sub-pathway: phenylpyruvate from prephenate
Step 1 of 1: prephenate dehydratase (EC 4.2.1.51). Genes: F6U93_07055 (A0A6N6MCW1)
  prephenate + H(+) = 3-phenylpyruvate + CO2 + H2O [RHEA:21648]

Pathway: L-phenylalanine biosynthesis (amino-acid biosynthesis) in Pseudotamlana haliotis.
